Galactose metabolism in Staphylococcus massiliensis S46

Class: Carbohydrate metabolism. Proteins placed by automatic annotation (unreviewed entries).

Member: galactokinase (EC 2.7.1.6). Genes: galK (C273_04105, K9ANL8)
  alpha-D-galactose + ATP = alpha-D-galactose 1-phosphate + ADP + H(+) [RHEA:13553]
Member: UDP-glucose--hexose-1-phosphate uridylyltransferase (EC 2.7.7.12). Genes: galT (C273_04095, K9ASE2)
  alpha-D-galactose 1-phosphate + UDP-alpha-D-glucose = alpha-D-glucose 1-phosphate + UDP-alpha-D-galactose [RHEA:13989]
Member: UDP-glucose 4-epimerase (EC 5.1.3.2). Genes: C273_04100 (K9B2F5)
  UDP-alpha-D-glucose = UDP-alpha-D-galactose [RHEA:22168]
